Nitrate reduction (assimilation) in Aspergillus sergii

Class: Nitrogen metabolism. Proteins placed by automatic annotation (unreviewed entries).

Member: nitrite reductase [NAD(P)H] (EC 1.7.1.4); nitrite reductase (NADH) (EC 1.7.1.15). Genes: BDV39DRAFT_166084 (A0A5N6XL24)
  NH4(+) + 3 NAD(+) + 2 H2O = nitrite + 3 NADH + 5 H(+) [RHEA:24628]
  NH4(+) + 3 NADP(+) + 2 H2O = nitrite + 3 NADPH + 5 H(+) [RHEA:24632]
